Corynebacterium ulcerans 210932

Carbohydrate-active enzymes of this genome, by CAZy family (locus or protein name [GenBank protein]).
Taxonomy ID: 65058
Lineage: cellular organisms; Bacteria; Bacillati; Actinomycetota; Actinomycetes; Mycobacteriales; Corynebacteriaceae; Corynebacterium
Glycoside Hydrolases (GH) in 19 proteins; GlycosylTransferases (GT) in 24 proteins; Carbohydrate Esterases (CE) in 5 proteins; Carbohydrate-Binding Modules (CBM) in 3 proteins

GH3 (1): Cul210932_2148 (NagA) [AIT90057.1]
GH13 (3): Cul210932_0100 [AIT88077.1]; Cul210932_0073 (MalL) [AIT88051.1]; Cul210932_0947 (GlgE) [AIT88902.1]
GH15 (1): Cul210932_2247 [AIT90152.1]
GH18 (1): Cul210932_2105 [AIT90016.1]
GH25 (1): Cul210932_0101 [AIT88078.1]
GH32 (1): Cul210932_0873 (ScrB) [AIT88829.1]
GH33 (1): Cul210932_0455 (NanH) [AIT88419.1]
GH76 (1): Cul210932_2070 [AIT89981.1]
GH77 (1): Cul210932_1711 (MalQ) [AIT89644.1]
GH183 (1): Cul210932_0253 [AIT88223.1]
GHnc (4): Cul210932_0670 (RpfA) [AIT88629.1]; Cul210932_0760 (RpfB) [AIT88718.1]; Cul210932_0794 (LpqU) [AIT88751.1]; Cul210932_0692 [AIT88651.1]
GT2 (4): Cul210932_0583 (WbbL) [AIT88547.1]; Cul210932_0158 (Glft1) [AIT88135.1]; Cul210932_1129 (Ppm1) [AIT89076.1]; Cul210932_2174 (GlfT) [AIT90083.1]
GT4 (6): Cul210932_1606 (Pimb2) [AIT89542.1]; Cul210932_0359 (Pimb1) [AIT88327.1]; Cul210932_2154 [AIT90063.1]; Cul210932_1348 [AIT89294.1]; Cul210932_0316 (MshA) [AIT88284.1]; Cul210932_0875 (GlgA) [AIT88831.1]
GT20 (1): Cul210932_1953 (OtsA) [AIT89864.1]
GT28 (1): Cul210932_1582 (MurG) [AIT89518.1]
GT35 (1): Cul210932_1535 (GlgP) [AIT89472.1]
GT39 (1): Cul210932_0753 [AIT88711.1]
GT51 (2): Cul210932_0257 (Pbpb1) [AIT88226.1]; Cul210932_2253 (PbpC) [AIT90158.1]
GT53 (1): Cul210932_0149 (EmbB) [AIT88126.1]
GT81 (1): Cul210932_0869 [AIT88825.1]
GT85 (1): Cul210932_0150 (AftA) [AIT88127.1]
GT87 (2): Cul210932_2212 (fragment) [AIT90121.1]; Cul210932_2022 [AIT89933.1]
GT89 (1): Cul210932_2171 [AIT90080.1]
GT119 (2): Cul210932_1583 (Ftsw2) [AIT89519.1]; Cul210932_0053 (Ftsw1) [AIT88034.1]
CE1 (2): Cul210932_2170 (CmtB) [AIT90079.1]; Cul210932_2168 (CmtC) [AIT90077.1]
CE9 (1): Cul210932_2282 (Naga1) [AIT90187.1]
CE14 (2): Cul210932_0856 (MshB) [AIT88812.1]; Cul210932_0807 (McA) [AIT88763.1]
CBM48+GH13 (3): Cul210932_0946 (GlgB) [AIT88901.1]; Cul210932_1555 (GlgX) [AIT89492.1]; Cul210932_0784 (PulA) [AIT88742.1]